Peptidyl-diphthamide biosynthesis in Branchiostoma belcheri

Class: Protein modification. Proteins placed by automatic annotation (unreviewed entries).

Member: diphthine--ammonia ligase (EC 6.3.1.14). Genes: LOC109479114 (A0A6P4ZII1)
  diphthine-[translation elongation factor 2] + NH4(+) + ATP = diphthamide-[translation elongation factor 2] + AMP + diphosphate + H(+) [RHEA:19753]
Member: 2-(3-amino-3-carboxypropyl)histidine synthase (EC 2.5.1.108). Genes: LOC109467939 (A0A6P4YWP0)
  L-histidyl-[translation elongation factor 2] + S-adenosyl-L-methionine = 2-[(3S)-amino-3-carboxypropyl]-L-histidyl-[translation elongation factor 2] + S-methyl-5'-thioadenosine + H(+) [RHEA:36783]
Member: diphthine methyl ester synthase (EC 2.1.1.314). Genes: LOC109475271 (A0A6P4ZK24)
  2-[(3S)-amino-3-carboxypropyl]-L-histidyl-[translation elongation factor 2] + 4 S-adenosyl-L-methionine = diphthine methyl ester-[translation elongation factor 2] + 4 S-adenosyl-L-homocysteine + 3 H(+) [RHEA:42652]
Other members. Genes: LOC109486394 (A0A6P5AHH2)
